Transport in Ehrlichia chaffeensis str Arkansas
Subsystem of EMBL GEMs Ehrlichia chaffeensis str Arkansas, a genome-scale metabolic model of Ehrlichia chaffeensis str Arkansas. It holds 36 reactions and 9 genes.
The model file names no subsystems; reactions are grouped by the subsystem or pathway that their identifiers have in BiGG, VMH, KEGG or MetaCyc, so a group may be only a fragment of its pathway.

reaction | equation | compartment | EC | gene rule | PMID
4 aminobenzoate extracellular to cytosol | 4-Aminobenzoate [extracellular space] ⇌ 4-Aminobenzoate [cytosol] | several | - | - | -
Calcium transport inout via proton antiporter | Calcium [cytosol] + H+ [extracellular space] ⇌ H+ [cytosol] + Calcium [extracellular space] | several | - | - | -
Cadminum transport out via antiport | Cadmium [cytosol] + H+ [extracellular space] + Potassium [extracellular space] → H+ [cytosol] + Potassium [cytosol] + Cadmium [extracellular space] | several | - | WP_006010779.1 | -
Chloride transport via proton antiport (2:1) (periplasm) | H+ [cytosol] + 2 Chloride [extracellular space] ⇌ 2 Chloride [cytosol] + H+ [extracellular space] | several | - | - | -
CMP transport inout via proton symport | CMP [extracellular space] + H+ [extracellular space] ⇌ CMP [cytosol] + H+ [cytosol] | several | - | - | -
COAt | Coenzyme A [extracellular space] ⇌ Coenzyme A [cytosol] | several | - | - | -
Cobalt (Co+2) transport via diffusion (extracellular to cytoplasm) | Co2+ [cytosol] ⇌ Co2+ [extracellular space] | several | - | - | -
Copper transport via ABC system | ATP [cytosol] + H2O [cytosol] + Cu2+ [extracellular space] → ADP [cytosol] + Cu2+ [cytosol] + H+ [cytosol] + Phosphate [cytosol] | several | 3.6.3.4 | - | -
Cys Gly transport in via symport | Cys-Gly [extracellular space] + H+ [extracellular space] → Cys-Gly [cytosol] + H+ [cytosol] | several | - | - | -
D-alanine transport via proton symport | D-Alanine [extracellular space] + H+ [extracellular space] ⇌ D-Alanine [cytosol] + H+ [cytosol] | several | - | WP_011452808.1 | -
Dodecanoate transport via proton symport | Dodecanoate (n-C12:0) [periplasm] + H+ [periplasm] → Dodecanoate (n-C12:0) [cytosol] + H+ [cytosol] | several | - | - | -
D-serine transport via proton symport | H+ [extracellular space] + D-Serine [extracellular space] ⇌ H+ [cytosol] + D-Serine [cytosol] | several | - | WP_011452808.1 | -
Iron (II) transport via ABC system | ATP [cytosol] + H2O [cytosol] + Fe2+ [extracellular space] → ADP [cytosol] + Fe2+ [cytosol] + H+ [cytosol] + Phosphate [cytosol] | several | - | WP_011452561.1 | -
Iron (III) transport via ABC system | ATP [cytosol] + H2O [cytosol] + Fe3+ [extracellular space] → ADP [cytosol] + Fe3+ [cytosol] + H+ [cytosol] + Phosphate [cytosol] | several | 3.6.3.30 | WP_011452561.1 | -
L glutamate transport via proton symport  reversible | L-Glutamate [extracellular space] + H+ [extracellular space] ⇌ L-Glutamate [cytosol] + H+ [cytosol] | several | - | WP_044170547.1 | -
Glycine betaine transport via proton symport, reversible | Glycine betaine [extracellular space] + H+ [extracellular space] ⇌ Glycine betaine [cytosol] + H+ [cytosol] | several | - | - | -
Glycerol-3-phosphate : phosphate antiporter | Phosphate [cytosol] + Glycerol 3-phosphate [extracellular space] → Glycerol 3-phosphate [cytosol] + Phosphate [extracellular space] | several | - | - | -
Hexadecanoate transport via proton symport | H+ [periplasm] + Hexadecanoate (n-C16:0) [periplasm] → H+ [cytosol] + Hexadecanoate (n-C16:0) [cytosol] | several | - | - | -
L histidine reversible transport via proton symport | H+ [extracellular space] + L-Histidine [extracellular space] ⇌ H+ [cytosol] + L-Histidine [cytosol] | several | - | - | -
L isoleucine reversible transport via proton symport | H+ [extracellular space] + L-Isoleucine [extracellular space] ⇌ H+ [cytosol] + L-Isoleucine [cytosol] | several | - | - | -
L leucine reversible transport via proton symport | H+ [extracellular space] + L-Leucine [extracellular space] ⇌ H+ [cytosol] + L-Leucine [cytosol] | several | - | - | -
Magnesium transport in/out via permease (no H+) | Magnesium [extracellular space] → Magnesium [cytosol] | several | - | WP_011452686.1 | -
Manganese transport in via proton symport | H+ [extracellular space] + Mn2+ [extracellular space] → H+ [cytosol] + Mn2+ [cytosol] | several | - | - | -
Nitrate transport in via nitrite antiport | Nitrite [cytosol] + Nitrate [extracellular space] → Nitrate [cytosol] + Nitrite [extracellular space] | several | - | - | -
Octadecanoate transport via proton symport | H+ [periplasm] + Octadecanoate (n-C18:0) [periplasm] → H+ [cytosol] + Octadecanoate (n-C18:0) [cytosol] | several | - | - | -
Octadecenoate transport via proton symport | H+ [periplasm] + Octadecenoate (n-C18:1) [periplasm] → H+ [cytosol] + Octadecenoate (n-C18:1) [cytosol] | several | - | - | -
L phenylalanine reversible transport via proton symport | H+ [extracellular space] + L-Phenylalanine [extracellular space] ⇌ H+ [cytosol] + L-Phenylalanine [cytosol] | several | - | - | -
Phosphate transport via ABC system | ATP [cytosol] + H2O [cytosol] + Phosphate [extracellular space] → ADP [cytosol] + H+ [cytosol] + 2 Phosphate [cytosol] | several | 3.6.3.27 | WP_011452609.1 or (WP_006009901.1 and WP_006010679.1 and WP_011452609.1 and WP_011452929.1) | -
D ribose transport out via ABC system | ATP [cytosol] + H2O [cytosol] + D-Ribose [cytosol] → ADP [cytosol] + H+ [cytosol] + Phosphate [cytosol] + D-Ribose [extracellular space] | several | - | - | -
Sulfate transport in via proton symport | H+ [extracellular space] + Sulfate [extracellular space] → H+ [cytosol] + Sulfate [cytosol] | several | - | - | -
Sulfur diffusion | Sulfur [extracellular space] ⇌ Sulfur [cytosol] | several | - | none (spontaneous) | -
L tryptophan reversible transport via proton symport | H+ [extracellular space] + L-Tryptophan [extracellular space] ⇌ H+ [cytosol] + L-Tryptophan [cytosol] | several | - | - | -
Tetradecanoate transport via proton symport | H+ [periplasm] + Tetradecanoate (n-C14:0) [periplasm] → H+ [cytosol] + Tetradecanoate (n-C14:0) [cytosol] | several | - | - | -
L valine reversible transport via proton symport | H+ [extracellular space] + L-Valine [extracellular space] ⇌ H+ [cytosol] + L-Valine [cytosol] | several | - | - | -
Zinc transport out via antiport | Zinc [cytosol] + H+ [extracellular space] + Potassium [extracellular space] → H+ [cytosol] + Potassium [cytosol] + Zinc [extracellular space] | several | - | WP_006010779.1 | -
Zinc transport via ABC system | ATP [cytosol] + H2O [cytosol] + Zinc [extracellular space] → ADP [cytosol] + H+ [cytosol] + Phosphate [cytosol] + Zinc [cytosol] | several | 3.6.3.5 | - | -

Genes: WP_006010779.1, WP_011452808.1, WP_011452561.1, WP_044170547.1, WP_011452686.1, WP_011452609.1, WP_006009901.1, WP_006010679.1, WP_011452929.1